Heme O biosynthesis in Naasia lichenicola

Class: Porphyrin-containing compound metabolism. Proteins placed by automatic annotation (unreviewed entries).

Sub-pathway: heme O from protoheme
Step 1 of 1: heme o synthase (EC 2.5.1.141). Genes: ctaB (E6C64_01730, A0A4V3WTS7)
  heme b + (2E,6E)-farnesyl diphosphate + H2O = Fe(II)-heme o + diphosphate [RHEA:28070]
